16bestgem Saccharina latissima FEMALE: Reactions with no subsystem (part 11 of 13)
Organism: Saccharina latissima
1049 reactions and 3332 genes.

869. RXN-20618
   3 S-adenosyl-L-methionine + a [histone H3]-L-lysine-27 → a [histone H3] N6,N6,N6-trimethyl-L-lysine-27 + 3 H+ + 3 S-adenosyl-L-homocysteine  (cytosol)
   Genes: (S_latissima_F_contig971_17476_1) or (S_latissima_F_contig2069_6240_1) or (S_latissima_F_contig295_9084_1) or (S_latissima_F_contig7_14834_1) or (S_latissima_F_contig147_3387_1) or (S_latissima_F_contig680_14636_1) or (S_latissima_F_contig822_16078_1) or (S_latissima_F_contig7_14779_1) or (S_latissima_F_contig484_12343_1) or (S_latissima_F_contig679_14592_1) or (S_latissima_F_contig1887_5406_1) or (S_latissima_F_contig672_14524_1) or (S_latissima_F_contig679_14589_1) or (S_latissima_F_contig735_15225_1) or (S_latissima_F_contig1883_5391_1) or (S_latissima_F_contig1443_3246_1) or (S_latissima_F_contig2120_6490_1) or (S_latissima_F_contig25_7837_1 and S_latissima_F_contig25_7838_1) or (S_latissima_F_contig323_9804_1) or (S_latissima_F_contig1123_1024_1) or (S_latissima_F_contig1173_1373_1) or (S_latissima_F_contig422_11474_1) or (S_latissima_F_contig1614_4200_1) or (S_latissima_F_contig823_16089_1) or (S_latissima_F_contig228_7046_1 and S_latissima_F_contig228_7045_1) or (S_latissima_F_contig923_17011_1) or (S_latissima_F_contig94_17120_1) or (S_latissima_F_contig92_16951_1) or (S_latissima_F_contig713_14996_1) or (S_latissima_F_contig396_11045_1) or (S_latissima_F_contig1883_5392_1) or (S_latissima_F_contig1883_5395_1) or (S_latissima_F_contig3492_10263_1) or (S_latissima_F_contig545_13179_1) or (S_latissima_F_contig25_7839_1) or (S_latissima_F_contig713_14998_1) or (S_latissima_F_contig136_2660_1) or (S_latissima_F_contig17_4564_1 and S_latissima_F_contig88_16652_1) or (S_latissima_F_contig771_15568_1) or (S_latissima_F_contig1034_304_1) or (S_latissima_F_contig735_15224_1) or (S_latissima_F_contig337_10052_1) or (S_latissima_F_contig228_7046_1) or (S_latissima_F_contig18_5060_1) or (S_latissima_F_contig1883_5391_1 and S_latissima_F_contig1883_5392_1) or (S_latissima_F_contig88_16652_1) or (S_latissima_F_contig136_2651_1) or (S_latissima_F_contig308_9450_1) or (S_latissima_F_contig74_15254_1) or (S_latissima_F_contig735_15225_1 and S_latissima_F_contig735_15224_1) or (S_latissima_F_contig7_14779_1 and S_latissima_F_contig7_14780_1) or (S_latissima_F_contig3020_9317_1) or (S_latissima_F_contig713_14996_1 and S_latissima_F_contig713_14998_1) or (S_latissima_F_contig1037_338_1) or (S_latissima_F_contig2238_6893_1) or (S_latissima_F_contig760_15466_1) or (S_latissima_F_contig1331_2498_1) or (S_latissima_F_contig3190_9687_1) or (S_latissima_F_contig60_13804_1) or (S_latissima_F_contig1883_5391_1 and S_latissima_F_contig1883_5392_1 and S_latissima_F_contig295_9084_1) or (S_latissima_F_contig3_9248_1 and S_latissima_F_contig672_14527_1 and S_latissima_F_contig3_9249_1 and S_latissima_F_contig743_15288_1 and S_latissima_F_contig540_13144_1 and S_latissima_F_contig298_9160_1 and S_latissima_F_contig743_15287_1 and S_latissima_F_contig2649_8286_1 and S_latissima_F_contig2212_6827_1 and S_latissima_F_contig1739_4784_1) or (S_latissima_F_contig1130_1097_1) or (S_latissima_F_contig868_16539_1) or (S_latissima_F_contig2251_6947_1) or (S_latissima_F_contig79_15795_1) or (S_latissima_F_contig840_16291_1) or (S_latissima_F_contig407_11243_1) or (S_latissima_F_contig882_16691_1) or (S_latissima_F_contig87_16606_1 and S_latissima_F_contig87_16607_1) or (S_latissima_F_contig1883_5395_1 and S_latissima_F_contig3492_10263_1) or (S_latissima_F_contig1883_5396_1) or (S_latissima_F_contig25_7839_1 and S_latissima_F_contig25_7837_1 and S_latissima_F_contig25_7838_1) or (S_latissima_F_contig151_3596_1) or (S_latissima_F_contig7_14780_1) or (S_latissima_F_contig4220_11483_1) or (S_latissima_F_contig498_12495_1) or (S_latissima_F_contig1794_5010_1)

870. RXN-20620
   3 S-adenosyl-L-methionine + a [histone H3]-L-lysine-79 → 3 S-adenosyl-L-homocysteine + a [histone H3] N6,N6,N6-trimethyl-L-lysine-79 + 3 H+  (cytosol)
   Genes: (S_latissima_F_contig971_17476_1) or (S_latissima_F_contig2069_6240_1) or (S_latissima_F_contig295_9084_1) or (S_latissima_F_contig7_14834_1) or (S_latissima_F_contig147_3387_1) or (S_latissima_F_contig680_14636_1) or (S_latissima_F_contig822_16078_1) or (S_latissima_F_contig7_14779_1) or (S_latissima_F_contig484_12343_1) or (S_latissima_F_contig679_14592_1) or (S_latissima_F_contig1887_5406_1) or (S_latissima_F_contig672_14524_1) or (S_latissima_F_contig679_14589_1) or (S_latissima_F_contig735_15225_1) or (S_latissima_F_contig1883_5391_1) or (S_latissima_F_contig1443_3246_1) or (S_latissima_F_contig2120_6490_1) or (S_latissima_F_contig25_7837_1 and S_latissima_F_contig25_7838_1) or (S_latissima_F_contig323_9804_1) or (S_latissima_F_contig1123_1024_1) or (S_latissima_F_contig1173_1373_1) or (S_latissima_F_contig422_11474_1) or (S_latissima_F_contig1614_4200_1) or (S_latissima_F_contig823_16089_1) or (S_latissima_F_contig228_7046_1 and S_latissima_F_contig228_7045_1) or (S_latissima_F_contig923_17011_1) or (S_latissima_F_contig94_17120_1) or (S_latissima_F_contig92_16951_1) or (S_latissima_F_contig713_14996_1) or (S_latissima_F_contig396_11045_1) or (S_latissima_F_contig1883_5392_1) or (S_latissima_F_contig1883_5395_1) or (S_latissima_F_contig3492_10263_1) or (S_latissima_F_contig545_13179_1) or (S_latissima_F_contig25_7839_1) or (S_latissima_F_contig713_14998_1) or (S_latissima_F_contig136_2660_1) or (S_latissima_F_contig17_4564_1 and S_latissima_F_contig88_16652_1) or (S_latissima_F_contig771_15568_1) or (S_latissima_F_contig1034_304_1) or (S_latissima_F_contig735_15224_1) or (S_latissima_F_contig337_10052_1) or (S_latissima_F_contig228_7046_1) or (S_latissima_F_contig18_5060_1) or (S_latissima_F_contig1883_5391_1 and S_latissima_F_contig1883_5392_1) or (S_latissima_F_contig88_16652_1) or (S_latissima_F_contig136_2651_1) or (S_latissima_F_contig308_9450_1) or (S_latissima_F_contig74_15254_1) or (S_latissima_F_contig735_15225_1 and S_latissima_F_contig735_15224_1) or (S_latissima_F_contig7_14779_1 and S_latissima_F_contig7_14780_1) or (S_latissima_F_contig3020_9317_1) or (S_latissima_F_contig713_14996_1 and S_latissima_F_contig713_14998_1) or (S_latissima_F_contig1037_338_1) or (S_latissima_F_contig2238_6893_1) or (S_latissima_F_contig760_15466_1) or (S_latissima_F_contig1331_2498_1) or (S_latissima_F_contig3190_9687_1) or (S_latissima_F_contig2251_6947_1) or (S_latissima_F_contig60_13804_1) or (S_latissima_F_contig1883_5391_1 and S_latissima_F_contig1883_5392_1 and S_latissima_F_contig295_9084_1) or (S_latissima_F_contig3_9248_1 and S_latissima_F_contig672_14527_1 and S_latissima_F_contig3_9249_1 and S_latissima_F_contig743_15288_1 and S_latissima_F_contig540_13144_1 and S_latissima_F_contig298_9160_1 and S_latissima_F_contig743_15287_1 and S_latissima_F_contig2649_8286_1 and S_latissima_F_contig2212_6827_1 and S_latissima_F_contig1739_4784_1) or (S_latissima_F_contig1130_1097_1) or (S_latissima_F_contig868_16539_1) or (S_latissima_F_contig79_15795_1) or (S_latissima_F_contig840_16291_1) or (S_latissima_F_contig407_11243_1) or (S_latissima_F_contig882_16691_1) or (S_latissima_F_contig87_16606_1 and S_latissima_F_contig87_16607_1) or (S_latissima_F_contig1883_5395_1 and S_latissima_F_contig3492_10263_1) or (S_latissima_F_contig1883_5396_1) or (S_latissima_F_contig25_7839_1 and S_latissima_F_contig25_7837_1 and S_latissima_F_contig25_7838_1) or (S_latissima_F_contig151_3596_1) or (S_latissima_F_contig7_14780_1) or (S_latissima_F_contig4220_11483_1) or (S_latissima_F_contig498_12495_1) or (S_latissima_F_contig1794_5010_1)

871. RXN-20645
   protoheme + geranylgeranyl diphosphate + H2O → ferroheme oP2 + diphosphate  (cytosol)
   Genes: S_latissima_F_contig188_5361_1

872. RXN-20648
   a phytosphingosine + ATP → a phytosphingosine 1-phosphate + ADP + H+  (cytosol)
   Genes: (S_latissima_F_contig198_5837_1) or (S_latissima_F_contig955_17277_1) or (S_latissima_F_contig955_17277_1 and S_latissima_F_contig236_7390_1)

873. RXN-20669
   2-hydroxy-dADP + H2O → 2-hydroxy-dAMP + phosphate + H+  (cytosol)
   Genes: (S_latissima_F_contig664_14403_1) or (S_latissima_F_contig789_15768_1) or (S_latissima_F_contig1006_67_1 and S_latissima_F_contig1006_68_1)

874. RXN-20687
   a reduced glutaredoxin + an organic hydroperoxide → an oxidized glutaredoxin + H2O + an alcohol  (cytosol)
   Genes: (S_latissima_F_contig2363_7410_1) or (S_latissima_F_contig122_1722_1) or (S_latissima_F_contig152_3643_1) or (S_latissima_F_contig221_6816_1) or (S_latissima_F_contig1865_5322_1) or (S_latissima_F_contig1161_1287_1) or (S_latissima_F_contig842_16314_1) or (S_latissima_F_contig152_3643_1 and S_latissima_F_contig88_16666_1) or (S_latissima_F_contig122_1699_1) or (S_latissima_F_contig452_11953_1) or (S_latissima_F_contig122_1722_1 and S_latissima_F_contig194_5652_1) or (S_latissima_F_contig1304_2314_1) or (S_latissima_F_contig842_16314_1 and S_latissima_F_contig452_11953_1) or (S_latissima_F_contig639_14184_1)

875. RXN-20690
   a [lipoyl-carrier protein]-N6-[(R)-dihydrolipoyl]-L-lysine + an organic hydroperoxide → a [lipoyl-carrier protein]-N6-[(R)-lipoyl]-L-lysine + H2O + an alcohol  (cytosol)
   Genes: (S_latissima_F_contig1865_5322_1) or (S_latissima_F_contig1161_1287_1) or (S_latissima_F_contig2363_7410_1) or (S_latissima_F_contig221_6816_1) or (S_latissima_F_contig842_16314_1) or (S_latissima_F_contig152_3643_1 and S_latissima_F_contig88_16666_1) or (S_latissima_F_contig152_3643_1) or (S_latissima_F_contig122_1722_1) or (S_latissima_F_contig122_1699_1) or (S_latissima_F_contig452_11953_1) or (S_latissima_F_contig1304_2314_1) or (S_latissima_F_contig122_1722_1 and S_latissima_F_contig194_5652_1) or (S_latissima_F_contig842_16314_1 and S_latissima_F_contig452_11953_1) or (S_latissima_F_contig639_14184_1)

876. RXN-20738
   4-nitrophenyl butanoate + H2O → 4-nitrophenol + butanoate + 2 H+  (cytosol)
   Genes: S_latissima_F_contig5_12562_1

877. RXN-20739
   4-nitrophenyl palmitate + H2O → 4-nitrophenol + palmitate + 2 H+  (cytosol)
   Genes: S_latissima_F_contig5_12562_1

878. aryl-ester hydrolase
   phenyl acetate + H2O → phenol + acetate + H+  (cytosol)
   Genes: S_latissima_F_contig5_12562_1

879. RXN-20768
   2 a siderophore-bound Fe(III) + NADH + H+ → 2 a siderophore + NAD+ + 2 Fe2+  (cytosol)
   Genes: (S_latissima_F_contig1134_1121_1) or (S_latissima_F_contig272_8485_1) or (S_latissima_F_contig1988_5864_1) or (S_latissima_F_contig257_8050_1 and S_latissima_F_contig1684_4505_1) or (S_latissima_F_contig257_8050_1) or (S_latissima_F_contig1684_4505_1) or (S_latissima_F_contig1134_1122_1) or (S_latissima_F_contig257_8050_1 and S_latissima_F_contig1988_5864_1 and S_latissima_F_contig1684_4505_1) or (S_latissima_F_contig592_13680_1 and S_latissima_F_contig592_13678_1 and S_latissima_F_contig1002_51_1 and S_latissima_F_contig703_14879_1 and S_latissima_F_contig703_14878_1 and S_latissima_F_contig592_13679_1 and S_latissima_F_contig403_11177_1)

880. iron-cytochrome-c reductase
   Fe3+ + a reduced c-type cytochrome ⇌ Fe2+ + an oxidized c-type cytochrome  (cytosol)
   Genes: (S_latissima_F_contig41_11307_1 and S_latissima_F_contig41_11305_1) or (S_latissima_F_contig41_11307_1) or (S_latissima_F_contig41_11305_1)

881. RXN-12876
   L-ascorbate + 2 an oxidized c-type cytochrome → dehydroascorbate + 2 a reduced c-type cytochrome + 2 H+  (cytosol)

882. cytochrome-c peroxidase
   hydrogen peroxide + 2 a reduced c-type cytochrome + 2 H+ → 2 H2O + 2 an oxidized c-type cytochrome  (cytosol)
   Genes: (S_latissima_F_contig2483_7777_1) or (S_latissima_F_contig154_3775_1) or (S_latissima_F_contig2313_7199_1) or (S_latissima_F_contig2973_9145_1) or (S_latissima_F_contig154_3775_1 and S_latissima_F_contig2483_7777_1) or (S_latissima_F_contig295_9094_1) or (S_latissima_F_contig135_2585_1 and S_latissima_F_contig2422_7616_1) or (S_latissima_F_contig1966_5776_1 and S_latissima_F_contig469_12151_1) or (S_latissima_F_contig137_2731_1) or (S_latissima_F_contig842_16314_1 and S_latissima_F_contig452_11953_1) or (S_latissima_F_contig2973_9145_1 and S_latissima_F_contig2313_7199_1)

883. L-galactonolactone dehydrogenase
   L-galactono-1,4-lactone + 4 an oxidized c-type cytochrome → dehydroascorbate + 4 a reduced c-type cytochrome + 5 H+  (cytosol)
   Genes: (S_latissima_F_contig606_13892_1) or (S_latissima_F_contig1178_1403_1) or (S_latissima_F_contig388_10892_1) or (S_latissima_F_contig456_12028_1 and S_latissima_F_contig456_12027_1 and S_latissima_F_contig388_10892_1) or (S_latissima_F_contig456_12028_1) or (S_latissima_F_contig456_12027_1)

884. RXN-12862
   dehydroascorbate + H2O + H+ → dehydroascorbate (bicyclic form)  (cytosol)

885. dehydroascorbate hydrolase
   dehydroascorbate (bicyclic form) → H+ + 2,3-didehydro-L-gulonate  (cytosol)

886. Fe(II):oxygen oxidoreductase
   4 Fe2+ + 4 H+ + dioxygen → 4 Fe3+ + 2 H2O  (cytosol)
   Genes: (S_latissima_F_contig1207_1618_1) or (S_latissima_F_contig1120_1007_1)

887. RXN-20868
   ATP [cytosol] + an oligomycin [cytosol] + H2O [cytosol] → ADP [cytosol] + phosphate [cytosol] + an oligomycin [extracellular]
   Genes: (S_latissima_F_contig194_5655_1) or (S_latissima_F_contig970_17470_1) or (S_latissima_F_contig97_17453_1) or (S_latissima_F_contig273_8514_1)

888. RXN-20894
   ampicillin + H2O → (4S)-2-[(S)-[(2R)-2-amino-2-phenylacetamido](carboxylato)methyl]-5,5-dimethyl-1,3-thiazolidine-4-carboxylate + H+  (cytosol)
   Genes: S_latissima_F_contig2437_7635_1 and S_latissima_F_contig2437_7634_1

889. 2,4-dienoyl-CoA reductase (NADPH)
   a (2E,4E)-2,4-dienoyl-CoA + NADPH + H+ → a (2E)-2-enoyl-CoA + NADP+  (cytosol)
   Genes: (S_latissima_F_contig2256_6956_1) or (S_latissima_F_contig1091_740_1) or (S_latissima_F_contig404_11205_1)

890. RXN-20995
   a (2E,4Z)-2,4-dienoyl-CoA + NADPH + H+ → a (2E)-2-enoyl-CoA + NADP+  (cytosol)
   Genes: (S_latissima_F_contig2256_6956_1) or (S_latissima_F_contig1091_740_1) or (S_latissima_F_contig404_11205_1)

891. RXN-21031
   1-piperideine-2-carboxylate + H+ ⇌ 1,4,5,6-tetrahydropyridine-2-carboxylate  (cytosol)

892. RXN-21219
   bleomycin B2 + H2O → deamido-bleomycin B2 + ammonium  (cytosol)
   Genes: S_latissima_F_contig520_12930_1

893. RXN-21220
   bleomycin A2 + H2O → deamido-bleomycin A2 + ammonium  (cytosol)
   Genes: S_latissima_F_contig520_12930_1

894. RXN-21229
   hydroxypyruvate + CoA + NAD+ → glycolyl-CoA + CO2 + NADH  (cytosol)
   Genes: (S_latissima_F_contig241_7584_1) or (S_latissima_F_contig680_14636_1) or (S_latissima_F_contig1851_5276_1) or (S_latissima_F_contig1113_920_1)

895. RXN-21226
   glycolyl-CoA + L-carnitine ⇌ O-glycolyl-L-carnitine + CoA  (cytosol)
   Genes: (S_latissima_F_contig522_12953_1) or (S_latissima_F_contig41_11275_1)

896. RXN-21230
   a 6,7-dihydropteridine → a 7,8-dihydropteridine  (cytosol)

897. oxidized purine nucleobase lesion DNA N-glycosylase
   a purine base lesion in DNA + H2O → a [DNA]-nucleotide-3'-phosphate + a 5'-phospho-[DNA] + 4-oxo-2-pentenal + a modified nucleobase  (cytosol)
   Genes: (S_latissima_F_contig631_14134_1) or (S_latissima_F_contig378_10731_1) or (S_latissima_F_contig16_4105_1) or (S_latissima_F_contig570_13474_1)

898. NADH dehydrogenase (ubiquinone)
   menaquinone-9 [cytosol] + 5 H+ [cytosol] + NADH [cytosol] → 4 H+ [extracellular] + menaquinol-9 [cytosol] + NAD+ [cytosol]
   Genes: (S_latissima_F_contig1892_5452_1) or (S_latissima_F_contig60_13820_1) or (S_latissima_F_contig274_8542_1) or (S_latissima_F_contig197_5790_1) or (S_latissima_F_contig190_5492_1) or (S_latissima_F_contig28_8696_1) or (S_latissima_F_contig278_8648_1) or (S_latissima_F_contig1132_1109_1) or (S_latissima_F_contig1237_1817_1) or (S_latissima_F_contig304_9360_1) or (S_latissima_F_contig2497_7825_1) or (S_latissima_F_contig979_17511_1) or (S_latissima_F_contig1126_1050_1) or (S_latissima_F_contig378_10733_1) or (S_latissima_F_contig1951_5687_1) or (S_latissima_F_contig1308_2340_1) or (S_latissima_F_contig889_16722_1) or (S_latissima_F_contig830_16195_1) or (S_latissima_F_contig37_10619_1) or (S_latissima_F_contig9_16780_1) or (S_latissima_F_contig451_11940_1) or (S_latissima_F_contig1155_1254_1) or (S_latissima_F_contig38_10782_1) or (S_latissima_F_contig1308_2332_1) or (S_latissima_F_contig451_11940_1 and S_latissima_F_contig49_12409_1 and S_latissima_F_contig38_10782_1) or (S_latissima_F_contig370_10636_1) or (S_latissima_F_contig1375_2790_1) or (S_latissima_F_contig49_12409_1) or (S_latissima_F_contig2188_6707_1) or (S_latissima_F_contig1560_3888_1) or (S_latissima_F_contig43_11599_1)

899. RXN-21417
   glutaramate + H2O → glutarate + ammonium  (cytosol)
   Genes: (S_latissima_F_contig1123_1019_1) or (S_latissima_F_contig1574_3952_1) or (S_latissima_F_contig1055_483_1) or (S_latissima_F_contig764_15504_1)

900. RXN-21546
   menaquinone-9 + NADH + H+ → menaquinol-9 + NAD+  (cytosol)
   Genes: (S_latissima_F_contig49_12409_1) or (S_latissima_F_contig451_11940_1) or (S_latissima_F_contig38_10782_1) or (S_latissima_F_contig451_11940_1 and S_latissima_F_contig49_12409_1 and S_latissima_F_contig38_10782_1) or (S_latissima_F_contig464_12111_1 and S_latissima_F_contig464_12110_1) or (S_latissima_F_contig197_5790_1)

901. RXN-21987
   angiotensin-2 + H2O → angiotensin-3 + L-aspartate  (cytosol)
   Genes: (S_latissima_F_contig185_5269_1) or (S_latissima_F_contig70_14854_1)

902. 2-(2'-methylthio)ethylmalate hydroxymutase
   2-[(2'-methylsulfanyl)ethyl]malate → 3-[(2'-methylsulfanyl)ethyl]malate  (cytosol)
   Genes: S_latissima_F_contig322_9789_1

903. rxn05129
   Nω-phosphocreatine → creatinine + phosphate  (cytosol)

904. RXN-22062
   Nω-phosphocreatine → creatinine phosphate + H2O  (cytosol)

905. RXN-22063
   creatinine phosphate + H2O → creatinine + phosphate  (cytosol)

906. RXN-22065
   GDP-α-D-glucose + α-D-mannose 1-phosphate → α-D-glucopyranose 1-phosphate + GDP-α-D-mannose  (cytosol)
   Genes: S_latissima_F_contig2217_6836_1

907. RXN-22185
   arachidonoyl-CoA + L-carnitine → O-arachidonyl-L-carnitine + CoA  (cytosol)
   Genes: (S_latissima_F_contig422_11467_1) or (S_latissima_F_contig1601_4135_1) or (S_latissima_F_contig422_11468_1 and S_latissima_F_contig422_11467_1) or (S_latissima_F_contig422_11468_1) or (S_latissima_F_contig2748_8561_1) or (S_latissima_F_contig328_9895_1)

908. RXN-22287
   hydrosulfide ⇌ S2- + H+  (cytosol)

909. RXN-22316
   arsenite ⇌ arsenite2- + H+  (cytosol)

910. RXN-22317
   arsenite2- ⇌ arsenite3- + H+  (cytosol)

911. RXN-22328
   antimonous acid ⇌ antimonite + 3 H+  (cytosol)

912. RXN-22383
   a penicillin [cytosol] + H2O [cytosol] + ATP [cytosol] → ADP [cytosol] + a penicillin [extracellular] + phosphate [cytosol] + H+ [cytosol]
   Genes: (S_latissima_F_contig970_17470_1) or (S_latissima_F_contig194_5655_1) or (S_latissima_F_contig273_8514_1) or (S_latissima_F_contig97_17453_1)

913. RXN-22384
   H2O [cytosol] + ATP [cytosol] + a macrolide antibiotic [cytosol] → ADP [cytosol] + a macrolide antibiotic [extracellular] + phosphate [cytosol] + H+ [cytosol]
   Genes: (S_latissima_F_contig194_5655_1) or (S_latissima_F_contig970_17470_1) or (S_latissima_F_contig97_17453_1) or (S_latissima_F_contig273_8514_1)

914. RXN-22388
   dihydrogen phosphate ⇌ phosphate + H+  (cytosol)

915. RXN-22389
   ATP [cytosol] + antimonous acid [cytosol] + H2O [cytosol] → ADP [cytosol] + phosphate [cytosol] + antimonous acid [extracellular] + H+ [cytosol]
   Genes: (S_latissima_F_contig506_12668_1) or (S_latissima_F_contig189_5438_1) or (S_latissima_F_contig725_15132_1) or (S_latissima_F_contig189_5437_1 and S_latissima_F_contig189_5438_1) or (S_latissima_F_contig189_5437_1)

916. RXN-22610
   UDP-N-acetyl-α-D-muramoyl-L-alanyl-γ-D-glutamyl-meso-2,6-diaminopimeloyl-D-alanyl-D-lactate + di-trans,octa-cis-undecaprenyl phosphate → Und-PP-Mur2Ac-L-Ala-γ-D-Glu-DAP-D-Ala-D-Lac + UMP  (cytosol)
   Genes: S_latissima_F_contig190_5488_1

917. RXN-22623
   benzyl alcohol + NADP+ ⇌ benzaldehyde + NADPH + H+  (cytosol)
   Genes: S_latissima_F_contig212_6485_1 and S_latissima_F_contig119_1490_1

918. medium-chain fatty acid-CoA ligase
   a (2E)-unsaturated fatty acid + a soluble [acyl-carrier protein] + ATP → diphosphate + a (2E)-unsaturated fatty acyl-[acp] + AMP  (cytosol)
   Genes: S_latissima_F_contig60_13812_1

919. medium-chain fatty acid-CoA ligase
   a (3R)-3-isocyanyl-fatty acid + a soluble [acyl-carrier protein] + ATP → a (3R)-3-isocyanyl-fatty acyl-[acp] + AMP + diphosphate  (cytosol)
   Genes: S_latissima_F_contig60_13812_1

920. Dihydrofolate:NADP+ oxidoreductase
   folate + NADPH + H+ → 7,8-dihydrofolate monoglutamate + NADP+  (cytosol)
   Genes: (S_latissima_F_contig1124_1029_1) or (S_latissima_F_contig804_15918_1 and S_latissima_F_contig356_10392_1) or (S_latissima_F_contig804_15918_1) or (S_latissima_F_contig2036_6140_1 and S_latissima_F_contig1124_1029_1) or (S_latissima_F_contig2205_6795_1) or (S_latissima_F_contig138_2832_1) or (S_latissima_F_contig2036_6140_1)

921. 5,6,7,8-Tetrahydrofolate:NADP+ oxidoreductase
   7,8-dihydrofolate monoglutamate + NADPH + H+ → 5,6,7,8-tetrahydrofolate + NADP+  (cytosol)
   Genes: (S_latissima_F_contig804_15918_1) or (S_latissima_F_contig1124_1029_1) or (S_latissima_F_contig804_15918_1 and S_latissima_F_contig356_10392_1) or (S_latissima_F_contig2036_6140_1 and S_latissima_F_contig1124_1029_1) or (S_latissima_F_contig2205_6795_1) or (S_latissima_F_contig138_2832_1) or (S_latissima_F_contig2036_6140_1)

922. RXN-22715
   D-erythrose 4-phosphate ⇌ D-threose 4-phosphate  (cytosol)
   Genes: (S_latissima_F_contig331_9958_1) or (S_latissima_F_contig373_10663_1) or (S_latissima_F_contig146_3345_1) or (S_latissima_F_contig331_9958_1 and S_latissima_F_contig373_10663_1)

923. RXN-22773
   ATP + prenyl phosphate → prenyl diphosphate + ADP  (cytosol)
   Genes: S_latissima_F_contig1734_4774_1

924. RXN-22895
   β-D-glucosyl-N-hexadecanoylsphingosine + H2O → N-hexadecanoylsphingosine + D-glucopyranose  (cytosol)
   Genes: S_latissima_F_contig404_11210_1

925. RXN-22897
   β-D-glucosyl-(1↔1')-N-hexadecanoylsphinganine + H2O → N-(hexadecanoyl)-sphinganine + Galactose  (cytosol)
   Genes: S_latissima_F_contig404_11210_1

926. RXN-22909
   S-adenosyl-L-methionine + a pseudouridine in rRNA → S-adenosyl-L-homocysteine + an N1-methyl-pseudouridine in rRNA + H+  (cytosol)
   Genes: S_latissima_F_contig316_9629_1

927. RXN-22913
   2-dehydropantoate + NADH + H+ → (S)-pantoate + NAD+  (cytosol)
   Genes: (S_latissima_F_contig718_15058_1) or (S_latissima_F_contig1947_5671_1) or (S_latissima_F_contig502_12625_1) or (S_latissima_F_contig38_10804_1) or (S_latissima_F_contig1664_4421_1)

928. RXN-22920
   S-geranylgeranyl-L-cysteine + dioxygen + H2O → geranylgeranal + L-cysteine + hydrogen peroxide  (cytosol)
   Genes: S_latissima_F_contig236_7401_1

929. GGTase-I
   geranylgeranyl diphosphate + a protein that ends with a CaaL sequence → a geranylgeranylated protein that ends with a CaaL sequence + diphosphate  (cytosol)
   Genes: (S_latissima_F_contig1017_165_1) or (S_latissima_F_contig158_3981_1) or (S_latissima_F_contig378_10725_1) or (S_latissima_F_contig261_8171_1) or (S_latissima_F_contig568_13421_1)

930. UDP-L-rhamnose synthase
   UDP-α-D-glucose + NADPH + H+ → UDP-β-L-rhamnose + NADP+ + H2O  (cytosol)
   Genes: S_latissima_F_contig718_15054_1

931. RXN-7673
   chlorophyllide b + geranylgeranyl diphosphate + 2 H+ ⇌ geranylgeranyl chlorophyll b + diphosphate  (cytosol)
   Genes: S_latissima_F_contig441_11810_1

932. pheophorbide-a,NADPH:oxygen oxidoreductase (biladiene-forming)
   dioxygen + 2 a reduced ferredoxin [iron-sulfur] cluster + pheophorbide a + 2 H+ → red chlorophyll catabolite + 2 an oxidized ferredoxin [iron-sulfur] cluster  (cytosol)
   Genes: (S_latissima_F_contig679_14588_1) or (S_latissima_F_contig1075_636_1 and S_latissima_F_contig783_15713_1 and S_latissima_F_contig1075_635_1 and S_latissima_F_contig220_6782_1) or (S_latissima_F_contig150_3560_1) or (S_latissima_F_contig3047_9380_1) or (S_latissima_F_contig150_3560_1 and S_latissima_F_contig1009_88_1 and S_latissima_F_contig783_15713_1 and S_latissima_F_contig220_6783_1 and S_latissima_F_contig1075_636_1 and S_latissima_F_contig679_14588_1 and S_latissima_F_contig1075_635_1 and S_latissima_F_contig150_3563_1 and S_latissima_F_contig220_6782_1) or (S_latissima_F_contig317_9650_1) or (S_latissima_F_contig679_14588_1 and S_latissima_F_contig150_3563_1) or (S_latissima_F_contig1009_88_1) or (S_latissima_F_contig1075_635_1 and S_latissima_F_contig1075_636_1 and S_latissima_F_contig220_6782_1) or (S_latissima_F_contig783_15713_1) or (S_latissima_F_contig1075_636_1) or (S_latissima_F_contig150_3563_1) or (S_latissima_F_contig1009_88_1 and S_latissima_F_contig783_15713_1 and S_latissima_F_contig220_6783_1 and S_latissima_F_contig1075_636_1 and S_latissima_F_contig1075_635_1 and S_latissima_F_contig220_6782_1) or (S_latissima_F_contig220_6783_1) or (S_latissima_F_contig1075_635_1) or (S_latissima_F_contig220_6782_1)

933. (6R)-6-(L-erythro-1,2-dihydroxypropyl)-5,6,7,8-tetrahydro-4a-hydroxypterin hydro-lyase [(6R)-6-(L-erythro-1,2-dihydroxypropyl)-7,8-dihydro-6H-pterin-forming]
   4a-hydroxy-L-erythro-5,6,7,8-tetrahydrobiopterin → (6R)-L-erythro-6,7-dihydrobiopterin + H2O  (cytosol)
   Genes: (S_latissima_F_contig754_15377_1) or (S_latissima_F_contig72_15067_1) or (S_latissima_F_contig1209_1629_1)

934. RXN-21000
   (6R)-L-erythro-6,7-dihydrobiopterin → L-erythro-7,8-dihydrobiopterin  (cytosol)

935. RXN-7919
   S-(2-hydroxyacyl)glutathione + H2O → glutathione + a 2-hydroxy carboxylate + H+  (cytosol)
   Genes: (S_latissima_F_contig303_9330_1) or (S_latissima_F_contig262_8190_1) or (S_latissima_F_contig38_10802_1)

936. Phosphoethanolamine phosphohydrolase
   O-phosphoethanolamine + H2O → ethanolamine + phosphate  (cytosol)
   Genes: S_latissima_F_contig153_3716_1

937. 9-cis-epoxycarotenoid dioxygenase
   a 9-cis-epoxycarotenoid + dioxygen → 2-cis,4-trans-xanthoxin + a 12'-apo-carotenal  (cytosol)
   Genes: S_latissima_F_contig714_15007_1

938. 9-cis-epoxycarotenoid dioxygenase
   9-cis-violaxanthin + dioxygen → 2-cis,4-trans-xanthoxin + (3S,5R,6S)-5,6-epoxy-3-hydroxy-5,6-dihydro-12'-apo-β-caroten-12'-al  (cytosol)
   Genes: S_latissima_F_contig714_15007_1

939. L-Histidinol:NAD+ oxidoreductase
   histidinol + 2 NAD+ + H2O → L-histidine + 2 NADH + 3 H+  (cytosol)
   Genes: (S_latissima_F_contig1392_2884_1 and S_latissima_F_contig1392_2885_1) or (S_latissima_F_contig1099_787_1) or (S_latissima_F_contig1392_2884_1) or (S_latissima_F_contig1392_2885_1) or (S_latissima_F_contig706_14903_1)

940. rxn11625
   all-trans neurosporene → β-zeacarotene  (cytosol)
   Genes: S_latissima_F_contig17_4577_1

941. rxn07646
   β-zeacarotene → 7,8-dihydro-β-carotene  (cytosol)
   Genes: S_latissima_F_contig17_4577_1

942. rxn04769
   all-trans neurosporene → α-zeacarotene  (cytosol)
   Genes: S_latissima_F_contig17_4577_1

943. D-alanine:oxygen oxidoreductase (deaminating)
   D-alanine + H2O + dioxygen → pyruvate + ammonium + hydrogen peroxide  (cytosol)
   Genes: S_latissima_F_contig381_10824_1

944. sarcosine:oxygen oxidoreductase (deaminating)
   sarcosine + H2O + dioxygen → glyoxylate + methylamine + hydrogen peroxide  (cytosol)
   Genes: S_latissima_F_contig381_10824_1

945. N-ethylglycine:oxygen oxidoreductase (deaminating)
   N-ethylglycine + H2O + dioxygen + H+ → glyoxylate + ethylamine + hydrogen peroxide  (cytosol)
   Genes: S_latissima_F_contig381_10824_1

946. rxn11742
   (6R)-6-pyruvoyl-5,6,7,8-tetrahydropterin + 2 NADPH + 2 H+ → (6R)-L-erythro-5,6,7,8-tetrahydrobiopterin + 2 NADP+  (cytosol)
   Genes: S_latissima_F_contig49_12390_1

947. 1-dodecanol-O-arachinoyltransferase
   arachidoyl-CoA + dodecan-1-ol ⇌ CoA + dodecyl icosanoate  (cytosol)
   Genes: (S_latissima_F_contig377_10724_1) or (S_latissima_F_contig1125_1038_1) or (S_latissima_F_contig3353_10033_1 and S_latissima_F_contig201_6029_1) or (S_latissima_F_contig57_13457_1) or (S_latissima_F_contig3258_9852_1)

948. CAO (ambiguous)
   a primary amine + H2O + dioxygen + H+ → an aldehyde + ammonium + hydrogen peroxide  (cytosol)
   Genes: (S_latissima_F_contig517_12849_1) or (S_latissima_F_contig1023_216_1) or (S_latissima_F_contig1159_1275_1)

949. ADPRibase-Mn
   CDP-choline + H2O → CMP + phosphocholine + 2 H+  (cytosol)
   Genes: (S_latissima_F_contig39_10930_1 and S_latissima_F_contig39_10929_1) or (S_latissima_F_contig39_10929_1) or (S_latissima_F_contig39_10930_1)

950. rxn02746
   3-hydroxy-cis,cis-muconate ⇌ 2-maleylacetate  (cytosol)

951. RXN-9985
   H2O + a β-D-fructofuranoside → a glycoside + β-D-fructofuranose  (cytosol)
   Genes: (S_latissima_F_contig218_6665_1) or (S_latissima_F_contig218_6664_1) or (S_latissima_F_contig1966_5776_1)

952. lipoate--GcvH protein ligase
   [glycine cleavage system lipoyl-carrier protein]-L-lysine + ATP + (R)-lipoate → AMP + diphosphate + a [glycine-cleavage complex H protein] N6-[(R)-lipoyl]-L-lysine + H+  (cytosol)
   Genes: (S_latissima_F_contig795_15840_1 and S_latissima_F_contig795_15839_1) or (S_latissima_F_contig1318_2411_1) or (S_latissima_F_contig79_15792_1 and S_latissima_F_contig33_9937_1 and S_latissima_F_contig816_16022_1 and S_latissima_F_contig79_15791_1 and S_latissima_F_contig33_9938_1 and S_latissima_F_contig286_8906_1 and S_latissima_F_contig816_16024_1 and S_latissima_F_contig816_16021_1 and S_latissima_F_contig280_8729_1 and S_latissima_F_contig286_8905_1 and S_latissima_F_contig33_9936_1) or (S_latissima_F_contig79_15792_1) or (S_latissima_F_contig816_16024_1 and S_latissima_F_contig286_8905_1) or (S_latissima_F_contig286_8906_1 and S_latissima_F_contig33_9936_1) or (S_latissima_F_contig79_15791_1) or (S_latissima_F_contig780_15681_1 and S_latissima_F_contig2188_6706_1) or (S_latissima_F_contig2_5935_1) or (S_latissima_F_contig235_7346_1) or (S_latissima_F_contig280_8729_1 and S_latissima_F_contig816_16021_1) or (S_latissima_F_contig1297_2223_1)

953. dihydrouridine synthase
   a uridine in tRNA + NADPH + H+ → a 5,6-dihydrouridine in tRNA + NADP+  (cytosol)
   Genes: (S_latissima_F_contig39_10919_1) or (S_latissima_F_contig49_12391_1) or (S_latissima_F_contig1286_2149_1) or (S_latissima_F_contig2798_8680_1) or (S_latissima_F_contig1113_922_1) or (S_latissima_F_contig761_15486_1)

954. ADPribose ribophosphohydrolase
   ADP-D-ribose + H2O → AMP + D-ribofuranose 5-phosphate + 2 H+  (cytosol)
   Genes: (S_latissima_F_contig254_7971_1) or (S_latissima_F_contig789_15768_1) or (S_latissima_F_contig157_3930_1) or (S_latissima_F_contig39_10930_1) or (S_latissima_F_contig39_10930_1 and S_latissima_F_contig39_10929_1) or (S_latissima_F_contig39_10929_1) or (S_latissima_F_contig1585_4005_1)

955. purine-specific mismatch base pair DNA N-glycosylase
   DNA with adenine:7,8-dihydro-8-oxoguanine mismatch + H2O → a DNA containing an apurinic/apyrimidinic site + adenine  (cytosol)
   Genes: (S_latissima_F_contig16_4105_1) or (S_latissima_F_contig651_14294_1) or (S_latissima_F_contig3155_9615_1)

956. hydroxypyruvate reductase (NADP+)
   H+ + hydroxypyruvate + NADPH → D-glycerate + NADP+  (cytosol)
   Genes: (S_latissima_F_contig2098_6364_1 and S_latissima_F_contig2098_6363_1 and S_latissima_F_contig2098_6362_1) or (S_latissima_F_contig2098_6362_1) or (S_latissima_F_contig2098_6364_1) or (S_latissima_F_contig212_6485_1) or (S_latissima_F_contig119_1490_1)

957. RXN0-3241
   β-aspartyl dipeptide + H2O → L-aspartate + a proteinogenic amino acid  (cytosol)
   Genes: S_latissima_F_contig1728_4739_1

958. RXN0-4261
   H2O + a supercoiled duplex DNA + ATP → ADP + phosphate + 2 a single stranded DNA  (cytosol)
   Genes: (S_latissima_F_contig39_10932_1) or (S_latissima_F_contig78_15651_1) or (S_latissima_F_contig1299_2246_1) or (S_latissima_F_contig1525_3681_1) or (S_latissima_F_contig97_17462_1) or (S_latissima_F_contig41_11280_1) or (S_latissima_F_contig2430_7624_1) or (S_latissima_F_contig79_15780_1) or (S_latissima_F_contig1071_612_1) or (S_latissima_F_contig921_16986_1) or (S_latissima_F_contig1416_3044_1) or (S_latissima_F_contig104_357_1) or (S_latissima_F_contig735_15230_1) or (S_latissima_F_contig723_15115_1) or (S_latissima_F_contig2624_8211_1 and S_latissima_F_contig3291_9932_1) or (S_latissima_F_contig781_15698_1) or (S_latissima_F_contig840_16296_1) or (S_latissima_F_contig425_11541_1) or (S_latissima_F_contig805_15922_1) or (S_latissima_F_contig182_5141_1) or (S_latissima_F_contig927_17034_1) or (S_latissima_F_contig1619_4216_1) or (S_latissima_F_contig303_9335_1) or (S_latissima_F_contig407_11241_1) or (S_latissima_F_contig6_13800_1) or (S_latissima_F_contig142_3073_1) or (S_latissima_F_contig563_13371_1 and S_latissima_F_contig988_17584_1) or (S_latissima_F_contig2325_7235_1) or (S_latissima_F_contig738_15243_1) or (S_latissima_F_contig1487_3485_1) or (S_latissima_F_contig1272_2062_1) or (S_latissima_F_contig451_11948_1 and S_latissima_F_contig451_11949_1) or (S_latissima_F_contig2981_9168_1) or (S_latissima_F_contig2164_6614_1 and S_latissima_F_contig3578_10417_1 and S_latissima_F_contig1299_2244_1 and S_latissima_F_contig91_16907_1 and S_latissima_F_contig936_17100_1 and S_latissima_F_contig699_14769_1) or (S_latissima_F_contig1164_1307_1) or (S_latissima_F_contig228_7036_1) or (S_latissima_F_contig407_11243_1) or (S_latissima_F_contig136_2650_1) or (S_latissima_F_contig585_13603_1) or (S_latissima_F_contig1273_2066_1) or (S_latissima_F_contig122_1714_1) or (S_latissima_F_contig154_3781_1) or (S_latissima_F_contig112_989_1) or (S_latissima_F_contig439_11748_1) or (S_latissima_F_contig500_12604_1) or (S_latissima_F_contig1401_2975_1) or (S_latissima_F_contig558_13292_1) or (S_latissima_F_contig1066_554_1) or (S_latissima_F_contig1094_759_1 and S_latissima_F_contig1094_760_1) or (S_latissima_F_contig1416_3042_1) or (S_latissima_F_contig165_4363_1) or (S_latissima_F_contig569_13426_1) or (S_latissima_F_contig448_11878_1 and S_latissima_F_contig448_11879_1 and S_latissima_F_contig448_11880_1 and S_latissima_F_contig448_11877_1) or (S_latissima_F_contig2437_7635_1 and S_latissima_F_contig2437_7634_1) or (S_latissima_F_contig407_11242_1) or (S_latissima_F_contig126_1962_1) or (S_latissima_F_contig1174_1381_1) or (S_latissima_F_contig70_14846_1 and S_latissima_F_contig70_14844_1) or (S_latissima_F_contig1416_3044_1 and S_latissima_F_contig2981_9168_1 and S_latissima_F_contig1416_3042_1 and S_latissima_F_contig1416_3043_1) or (S_latissima_F_contig667_14432_1 and S_latissima_F_contig113_1080_1) or (S_latissima_F_contig155_3819_1) or (S_latissima_F_contig322_9782_1) or (S_latissima_F_contig1071_611_1) or (S_latissima_F_contig3882_10897_1 and S_latissima_F_contig1602_4148_1) or (S_latissima_F_contig338_10082_1) or (S_latissima_F_contig781_15697_1 and S_latissima_F_contig781_15698_1) or (S_latissima_F_contig1637_4294_1 and S_latissima_F_contig1391_2882_1) or (S_latissima_F_contig316_9634_1) or (S_latissima_F_contig3291_9933_1 and S_latissima_F_contig2624_8211_1 and S_latissima_F_contig3291_9934_1 and S_latissima_F_contig3291_9932_1) or (S_latissima_F_contig3020_9317_1) or (S_latissima_F_contig1525_3682_1 and S_latissima_F_contig1525_3681_1) or (S_latissima_F_contig1138_1142_1) or (S_latissima_F_contig241_7580_1) or (S_latissima_F_contig169_4525_1) or (S_latissima_F_contig39_10913_1) or (S_latissima_F_contig909_16893_1) or (S_latissima_F_contig303_9334_1 and S_latissima_F_contig303_9335_1) or (S_latissima_F_contig56_13324_1) or (S_latissima_F_contig37_10619_1) or (S_latissima_F_contig1645_4319_1 and S_latissima_F_contig952_17261_1) or (S_latissima_F_contig119_1482_1) or (S_latissima_F_contig682_14654_1) or (S_latissima_F_contig1027_242_1) or (S_latissima_F_contig609_13918_1) or (S_latissima_F_contig23_7125_1) or (S_latissima_F_contig2_5923_1) or (S_latissima_F_contig1732_4763_1) or (S_latissima_F_contig390_10950_1) or (S_latissima_F_contig25_7849_1) or (S_latissima_F_contig3190_9687_1)